Protoporphyrin-IX biosynthesis in Pseudorhodobacter antarcticus

Class: Porphyrin-containing compound metabolism. Proteins placed by automatic annotation (unreviewed entries).

Sub-pathway: 5-aminolevulinate from glycine
Step 1 of 1: 5-aminolevulinate synthase (EC 2.3.1.37). Genes: SAMN05216227_1003122 (A0A1H8BRP8)
  succinyl-CoA + glycine + H(+) = 5-aminolevulinate + CO2 + CoA [RHEA:12921]

Sub-pathway: coproporphyrinogen-III from 5-aminolevulinate
Step 1 of 4: porphobilinogen synthase (EC 4.2.1.24). Genes: SAMN05216227_102348 (A0A1H8J6W1)
  2 5-aminolevulinate = porphobilinogen + 2 H2O + H(+) [RHEA:24064]
Step 2 of 4: hydroxymethylbilane synthase (EC 2.5.1.61). Genes: hemC (SAMN05216227_101073, A0A1H8F968)
  4 porphobilinogen + H2O = hydroxymethylbilane + 4 NH4(+) [RHEA:13185]
Step 4 of 4: uroporphyrinogen decarboxylase (EC 4.1.1.37). Genes: hemE (SAMN05216227_101072, A0A1H8F8I5)
  uroporphyrinogen III + 4 H(+) = coproporphyrinogen III + 4 CO2 [RHEA:19865]

Sub-pathway: protoporphyrinogen-IX from coproporphyrinogen-III (AdoMet route)
Step 1 of 1: coproporphyrinogen dehydrogenase (EC 1.3.98.3). Genes: SAMN05216227_1001110 (A0A1H8AH31)
  coproporphyrinogen III + 2 S-adenosyl-L-methionine = protoporphyrinogen IX + 2 5'-deoxyadenosine + 2 L-methionine + 2 CO2 [RHEA:15425]

Sub-pathway: protoporphyrin-IX from protoporphyrinogen-IX
Step 1 of 1. Genes: SAMN05216227_100415 (A0A1H8C0W4)
  protoporphyrinogen IX + 3 A = protoporphyrin IX + 3 AH2 [RHEA:62000]
